A KEGG organism pathway
Organism: Nocardia tengchongensis (Prokaryotes > Bacteria > Actinomycetota > Nocardia)
Projected from a reference pathway through KEGG orthologs, so not all of it need apply to this organism.

Reactions
  (S)-Hemiketal => (S)-DNPA. (S)-Hemiketal <=> (S)-DNPA + H2O (R09308, EC 4.2.1.-). Catalysed by actinorhodin biosynthesis protein ActVIA: KHQ06_29980; dehydratase: KHQ06_10635, KHQ06_36845.
  7,9,12-Octaketide intermediate 3 => Octaketide bicyclic intermediate. 7,9,12-Octaketide intermediate 3 <=> Octaketide bicyclic intermediate + H2O (R09305, EC 4.-.-.-). Catalysed by cyclase: KHQ06_30015.

The pathway described above: Biosynthesis of type II polyketide products - Nocardia tengchongensis
KEGG pathway ntc01057
Class: Metabolism > Metabolism of terpenoids and polyketides
